# Redox homeostasis > ascorbate-based redox regulation > glutathione reductase (GR)

Organism: Brassica napus
Source: MapMan bin assignment (PLAZA 5.0)

Genes assigned to this bin (8):
C04p37910, A03p43470, A07p08340, C07p13030, A09p47610, C03p53430, A04p05170, C08p29810

Identifier: 10.5.4
Parent bin: Redox homeostasis > ascorbate-based redox regulation
